Organism: Aethionema arabicum
Source: PlantRegMap
Method: promoter scan with the factor's binding motif, no further support

Genes with the motif in their promoter (408):
AA54G00275 AA53G01125 AA39G00491 AA245G00011 AA40G00407 AA19G00087 AA439G00002 AA93G00012 AA17G00111 AA26G00520 AA26G00697 AA40G00001 AA60G00259 AA10G00197 AA61G00391 AA9G00190 AA3G00010 AA96G00004 AA53G01321 AA61G00321 AA123G00130 AA133G00007 AA15G00194 AA57G00252 AA31G00046
AA12G00113 AA56G00059 AA44G00304 AA32G00443 AA37G00037 AA44G00072 AA40G00339 AA26G00514 AA1976G00001 AA61G00331 AA4G00223 AA29G00315 AA93G00048 AA21G00471 AA44G00202 AA312G00009 AA10G00347 AA231G00015 AA54G00293 AA87G00078 AA14G00020 AA19G00377 AA131G00032 AA11G00012 AA40G00605
AA69G00007 AA123G00163 AA15G00277 AA420G00008 AA21G00176 AA44G00316 AA19G00375 AA53G00741 AA10G00368 AA40G00298 AA16G00125 AA57G00064 AA31G00379 AA30G00138 AA47G00007 AA25G00084 AA1G00057 AA19G00379 AA60G00271 AA9G00114 AA53G00478 AA21G00217 AA32G00719 AA26G00339 AA87G00403
AA26G00568 AA141G00004 AA27G00041 AA26G00516 AA41G00011 AA15G00025 AA29G00320 AA5G00110 AA99G00011 AA54G00111 AA12G00138 AA7G00081 AA57G00203 AA15G00021 AA93G00152 AA26G00383 AA22G00091 AA139G00003 AA592G00001 AA2G00070 AA211G00003 AA40G00345 AA8G00309 AA31G00604 AA39G00720
AA31G00655 AA57G00046 AA19G00376 AA6G00328 AA21G00410 AA30G00350 AA6G00112 AA61G00214 AA53G00531 AA39G00055 AA54G00063 AA39G00419 AA15G00195 AA57G00456 AA123G00164 AA311G00007 AA93G00195 AA102G00212 AA36G00033 AA1G00149 AA481G00003 AA33G00215 AA723G00001 AA26G00825 AA57G00125
AA57G00291 AA26G00677 AA40G00037 AA87G00017 AA40G00287 AA96G00045 AA44G00318 AA63G00018 AA44G00370 AA6G00001 AA193G00008 AA62G00061 AA53G00417 AA34G00026 AA54G00069 AA40G00309 AA169G00002 AA26G00342 AA3G00095 AA65G00338 AA53G00758 AA8G00153 AA71G00008 AA27G00191 AA26G00343
AA29G00198 AA26G00382 AA27G00192 AA19G00374 AA44G00327 AA21G00481 AA114G00013 AA4G00032 AA19G00190 AA53G01325 AA16G00003 AA61G00202 AA32G01112 AA40G00276 AA55G00061 AA87G00270 AA39G00252 AA43G00112 AA31G00550 AA21G00211 AA31G00354 AA19G00321 AA43G00123 AA61G00576 AA18G00054
AA44G00696 AA1006G00001 AA33G00148 AA40G00669 AA13G00011 AA44G00221 AA30G00315 AA26G00366 AA34G00030 AA31G00120 AA102G00244 AA273G00001 AA54G00327 AA61G00409 AA57G00514 AA34G00029 AA621G00002 AA10G00033 AA53G00418 AA26G00347 AA57G00415 AA21G00023 AA3G00250 AA44G00328 AA19G00380
AA81G00055 AA54G00195 AA61G00243 AA304G00006 AA53G01115 AA11G00109 AA1G00122 AA39G00281 AA6G00135 AA26G00411 AA87G00324 AA168G00034 AA39G00243 AA39G00386 AA57G00089 AA93G00267 AA53G00667 AA39G00086 AA19G00381 AA114G00011 AA33G00013 AA47G00016 AA30G00072 AA26G00211 AA9G00017
AA102G00333 AA39G00083 AA87G00087 AA6G00074 AA15G00295 AA179G00003 AA54G00190 AA36G00034 AA1G00049 AA23G00029 AA31G00093 AA46G00217 AA44G00429 AA21G00120 AA56G00047 AA13G00024 AA40G00216 AA2G00220 AA31G00695 AA102G00210 AA5G00270 AA26G00346 AA102G00158 AA6G00107 AA31G00652
AA3G00084 AA32G00718 AA26G00506 AA21G00003 AA133G00003 AA18G00167 AA29G00254 AA102G00208 AA11G00057 AA50G00054 AA44G00238 AA60G00064 AA503G00002 AA21G00401 AA40G00050 AA8G00060 AA57G00130 AA157G00011 AA39G00758 AA30G00006 AA129G00011 AA44G00368 AA60G00025 AA15G00092 AA39G00069
AA68G00022 AA61G00107 AA44G00478 AA1G00160 AA255G00008 AA14G00070 AA65G00184 AA39G00112 AA31G00709 AA53G00601 AA78G00011 AA31G00708 AA34G00028 AA356G00004 AA54G00298 AA17G00107 AA87G00364 AA44G00214 AA8G00145 AA7G00082 AA39G00218 AA8G00091 AA93G00044 AA30G00212 AA17G00085
AA68G00023 AA30G00230 AA39G00341 AA2G00148 AA26G00667 AA53G01363 AA72G00009 AA11G00062 AA57G00345 AA61G00101 AA753G00001 AA57G00327 AA31G00428 AA2G00223 AA39G00058 AA44G00618 AA32G01026 AA57G00060 AA57G00509 AA26G00724 AA61G00350 AA65G00186 AA102G00267 AA33G00061 AA53G00423
AA38G00014 AA31G00654 AA47G00008 AA31G00088 AA118G00028 AA74G00019 AA61G00188 AA8G00224 AA87G00249 AA3G00057 AA10G00181 AA39G00182 AA12G00222 AA29G00268 AA39G00374 AA29G00231 AA32G00923 AA32G01170 AA16G00089 AA31G00204 AA31G00092 AA19G00378 AA13G00135 AA26G00024 AA30G00235
AA57G00136 AA33G00001 AA160G00005 AA53G01404 AA40G00406 AA93G00077 AA238G00001 AA9G00098 AA74G00011 AA111G00001 AA9G00001 AA60G00084 AA26G00684 AA19G00120 AA87G00194 AA9G00029 AA26G00709 AA102G00271 AA32G00711 AA40G00483 AA38G00043 AA22G00092 AA39G00054 AA39G00106 AA96G00171
AA26G00710 AA65G00254 AA105G00014 AA347G00002 AA154G00014 AA38G00002 AA9G00124 AA30G00373 AA12G00179 AA34G00009 AA42G00045 AA303G00003 AA96G00094 AA34G00027 AA1G00089 AA61G00329 AA44G00313 AA61G00246 AA18G00072 AA39G00285 AA2G00023 AA65G00147 AA78G00005 AA21G00388 AA54G00162
AA26G00831 AA13G00149 AA16G00133 AA64G00027 AA40G00394 AA2G00132 AA61G00436 AA306G00002

Regulon: AA53G00752 targets
